Organism: Pan troglodytes

Receptors in cell-cell communication lists:
1. PTPRS: listed by ConnectomeDB2025; inferred from the human pair; PMID 21262467

Ligand: NTRK3
Protein name: NT-3 growth factor receptor